IMP biosynthesis via salvage pathway in Candidatus Cryosericum septentrionale

Class: Purine metabolism. Proteins placed by automatic annotation (unreviewed entries).

Sub-pathway: IMP from hypoxanthine
Step 1 of 1: hypoxanthine phosphoribosyltransferase (EC 2.4.2.8). Genes: hpt (SMC1_03300, A0A398DY58)
  IMP + diphosphate = hypoxanthine + 5-phospho-alpha-D-ribose 1-diphosphate [RHEA:17973]
  GMP + diphosphate = guanine + 5-phospho-alpha-D-ribose 1-diphosphate [RHEA:25424]
